# Protein modification > lipidation > glycophosphatidylinositol (GPI) anchor addition > GPI pre-assembly > GPI N-acetylglucosamine transferase complex > component PIG-Y

Organism: Lotus japonicus
Source: MapMan bin assignment (PLAZA 5.0)

Genes assigned to this bin (1):
- Lj3g0008015

Identifier: 18.3.4.1.1.6
Parent bin: Protein modification > lipidation > glycophosphatidylinositol (GPI) anchor addition > GPI pre-assembly > GPI N-acetylglucosamine transferase complex
